SMARCA2: predicted functional interactions
Reactome functional interaction network. Organism: Homo sapiens.

SMARCA2 has a predicted functional interaction (classifier score) with ACTBL2 (0.89), ACTG1 (0.95), AKIRIN2 (0.91), ATAD2 (0.90), BRCA1 (0.91), CDC5L (0.89), CDX2 (0.91), DRAP1 (0.91), ELF1 (0.91), ELF5 (0.91), ELOC (0.89), ERCC6 (0.92), FLI1 (0.91), FOS (0.91), FOXI1 (0.91), FUBP1 (0.93), GATA1 (0.89), GATA2 (0.89), GATA3 (0.89), GATA4 (0.89), GSK3B (0.92), GTF2F1 (0.90), H2AX (0.89), HDGFL2 (0.89), HIRA (0.96), HMGB1 (0.89), HSPA5 (0.93), HSPA8 (0.96), JUN (0.94), KAT2B (0.92), KLF5 (0.91), KMT2A (0.91), MECP2 (0.91), MED6 (0.90), NFIA (0.91), NFIC (0.91), NFIX (0.91), NHLH1 (0.91), NONO (0.93), NR0B2 (0.91), NSD1 (0.91), NSD3 (0.90), PARP1 (0.88), PAX9 (0.91), PHB1 (0.91), POLR2A (0.95), RACK1 (0.89), RAN (0.92), RPA1 (0.89), RUVBL1 (0.96), SAP30 (0.91), SFPQ (0.93), SIN3A (0.90), SIN3B (0.96), SIRT7 (0.91), SMARCA1 (0.96), SMARCA5 (0.95), SOX7 (0.91), SP7 (0.91), SRCAP (0.94), SUPT16H (0.91), SUPT4H1 (0.91), SUZ12 (0.96), TAF1 (0.97), TAF1L (0.91), TAF6 (0.94), TAF9 (0.89), TBP (0.97), TRIM28 (0.92), WDR5 (0.88), ZIC2 (0.96), ZNF212 (0.89).